One subsystem of Gemmobacter-aquarius (paromita98/RECONSTRUCTION-OF-GENOME-SCALE-METABOLIC-MODEL), a genome-scale metabolic model of Paragemmobacter aquarius: 14 reactions and 8 genes.

reaction | equation | compartment | EC | gene rule | PMID
4-hydroxybenzaldehyde:NAD+ oxidoreductase | H2O + NAD + p-Hydroxybenzaldehyde <=> 2 H+ + NADH + 4-Hydroxybenzoate | cytosol | 1.2.1.28 | NZ_CP028918_1_1433931_1432498 or NZ_CP028918_1_498080_499537 or NZ_CP028918_1_542245_540866 or NZ_CP028918_1_722600_724018 | -
Aromatic alcohol:NAD+ oxidoreductase | NAD + Phenylcarbinol <=> H+ + NADH + Benzaldehyde | cytosol | 1.1.1.90 | - | -
Benzaldehyde:NAD+ oxidoreductase | H2O + NAD + Benzaldehyde <=> 2 H+ + NADH + Benzoate | cytosol | 1.2.1.29 | NZ_CP028918_1_1433937_1432510 or NZ_CP028918_1_2025746_2024340 or NZ_CP028918_1_2453757_2452324 or NZ_CP028918_1_498080_499537 or NZ_CP028918_1_542275_540935 or NZ_CP028918_1_722600_724018 | -
cyclohexanol:NAD+ oxidoreductase | H+ + NADH + Cyclohexanone <=> NAD + Hexalin | cytosol | 1.1.1.90 | - | -
Phenylethylalcohol:NAD+ oxidoreductase | NAD + 2-phenylethanol <=> H+ + NADH + alpha-Tolualdehyde | cytosol | 1.1.1.1 | - | -
4-Hydroxyphenylethanol:NAD+ oxidoreductase | NAD + Tyrosol <=> H+ + NADH + 4-Hydroxyphenylacetaldehyde | cytosol | 1.1.1.1 | - | -
p-Cumic alcohol:NAD+ oxidoreductase | NAD + p-Cumic alcohol <=> H+ + NADH + Cuminaldehyde | cytosol | 1.1.1.90 | - | -
4-Methylbenzyl alcohol:NAD+ oxidoreductase | NAD + 4-Tolylcarbinol <=> H+ + NADH + p-Tolualdehyde | cytosol | 1.1.1.90 | - | -
p-Methylbenzaldehyde:NADP+ oxidoreductase | H2O + NADP + p-Tolualdehyde <=> 2 H+ + NADPH + Toluate | cytosol | 1.2.1.28 | NZ_CP028918_1_1433931_1432498 or NZ_CP028918_1_498080_499537 or NZ_CP028918_1_542245_540866 | -
Benzyl alcohol dehydrogenase | NAD + 3-methylbenzylalcohol <=> H+ + NADH + m-Tolualdehyde | cytosol | 1.1.1.90 | - | -
rxn03935 | H2O + NADP + m-Tolualdehyde <=> 2 H+ + NADPH + m-toluate | cytosol | 1.2.1.28 | NZ_CP028918_1_1433931_1432498 or NZ_CP028918_1_498080_499537 or NZ_CP028918_1_542245_540866 | -
rxn03650 | NAD + 2-Methylbenzyl alcohol <=> H+ + NADH + o-Tolualdehyde | cytosol | 1.1.1.90 | - | -
rxn03934 | H2O + NADP + o-Tolualdehyde <=> 2 H+ + NADPH + o-Toluate | cytosol | 1.2.1.28 | NZ_CP028918_1_1433931_1432498 or NZ_CP028918_1_498080_499537 or NZ_CP028918_1_542245_540866 | -
3-hydroxybenzaldehyde:NAD+ oxidoreductase | H2O + NAD + 3-Hydroxybenzaldehyde <=> 2 H+ + NADH + 3-Hydroxybenzoate | cytosol | 1.2.1.28 | NZ_CP028918_1_1433931_1432498 or NZ_CP028918_1_498080_499537 or NZ_CP028918_1_542245_540866 or NZ_CP028918_1_722600_724018 | -

Subsystem: 1,4-dimethylbenzene degradation to 4-methylbenzoate